# Inositol phosphate metabolism - Methanococcoides burtonii
KEGG pathway mbu00562
Organism: Methanococcoides burtonii (Prokaryotes > Archaea > Methanobacteriota > Methanococcoides)
The steps and any description are KEGG's general ones. This genome's genes are matched to them by orthology.
Class: Metabolism > Carbohydrate metabolism

Reactions
* 1D-myo-Inositol 3-phosphate => myo-Inositol. 1D-myo-Inositol 3-phosphate + H2O <=> myo-Inositol + Orthophosphate (R01187, EC 3.1.3.25). Catalysed by myo-inositol-1(or 4)-monophosphatase: Mbur_0852.
* Inositol 1-phosphate => myo-Inositol. Inositol 1-phosphate + H2O <=> myo-Inositol + Orthophosphate (R01185, EC 3.1.3.25). Catalysed by myo-inositol-1(or 4)-monophosphatase: Mbur_0852.
* Glycerone phosphate => D-Glyceraldehyde 3-phosphate. D-Glyceraldehyde 3-phosphate <=> Glycerone phosphate (R01015, EC 5.3.1.1). Catalysed by triosephosphate isomerase (TIM): Mbur_1995.
* myo-Inositol 4-phosphate => myo-Inositol. myo-Inositol 4-phosphate + H2O <=> myo-Inositol + Orthophosphate (R01186, EC 3.1.3.25). Catalysed by myo-inositol-1(or 4)-monophosphatase: Mbur_0852.
* D-Glucose 6-phosphate <=> 1D-myo-Inositol 3-phosphate (R07324, EC 5.5.1.4). Catalysed by myo-inositol-1-phosphate synthase: Mbur_2381.
